# RNA biosynthesis > RNA polymerase II-dependent transcription > transcription co-activation > TAF module shared with SAGA/TFIId complexes

Organism: Arabidopsis thaliana
Source: MapMan bin assignment (PLAZA 5.0)

RNA biosynthesis > RNA polymerase II-dependent transcription > transcription co-activation > TAF module shared with SAGA/TFIId complexes > component TAF5 (1):
TAF5

RNA biosynthesis > RNA polymerase II-dependent transcription > transcription co-activation > TAF module shared with SAGA/TFIId complexes > component TAF6 (2):
- TAF6B (TBP-ASSOCIATED FACTOR 6B)
- TAFII59 (TATA BOX ASSOCIATED FACTOR II 59)

RNA biosynthesis > RNA polymerase II-dependent transcription > transcription co-activation > TAF module shared with SAGA/TFIId complexes > component TAF9 (1):
- TAFII21 (TATA binding protein associated factor 21kDa subunit)

RNA biosynthesis > RNA polymerase II-dependent transcription > transcription co-activation > TAF module shared with SAGA/TFIId complexes > component TAF10 (1):
TAFII15

RNA biosynthesis > RNA polymerase II-dependent transcription > transcription co-activation > TAF module shared with SAGA/TFIId complexes > component TAF12 (2):
- EER4 (Transcription initiation factor TFIID subunit A)
- TAF12 (TBP-associated factor 12)

Identifier: 15.3.4.1
Parent bin: RNA biosynthesis > RNA polymerase II-dependent transcription > transcription co-activation
Child terms with annotated genes: RNA biosynthesis > RNA polymerase II-dependent transcription > transcription co-activation > TAF module shared with SAGA/TFIId complexes > component TAF5 (1); RNA biosynthesis > RNA polymerase II-dependent transcription > transcription co-activation > TAF module shared with SAGA/TFIId complexes > component TAF6 (2); RNA biosynthesis > RNA polymerase II-dependent transcription > transcription co-activation > TAF module shared with SAGA/TFIId complexes > component TAF9 (1); RNA biosynthesis > RNA polymerase II-dependent transcription > transcription co-activation > TAF module shared with SAGA/TFIId complexes > component TAF10 (1); RNA biosynthesis > RNA polymerase II-dependent transcription > transcription co-activation > TAF module shared with SAGA/TFIId complexes > component TAF12 (2)
